Organism: Rattus norvegicus (translated from human by orthology)
Evidence: text mining, prediction, high-throughput screens or automatic expansion of pathway diagrams; not curated as such by hand

Text-mined or predicted regulation:
- A6HC66 regulates transcription of [this gene product] [HTRIdb, ReMap, DoRothEA confidence D; PMID 19828020]
- Foxa1 regulates transcription of [this gene product] [PAZAR, DoRothEA confidence D; PMID 21572391]
- Transcription factors without a cited paper, each regulates transcription of [this gene product]: A0A0G2JXN7, Batf, Bcl11a, Chd2, Ebf1, Ep300, Mef2a, Nfkb1, Pax5, Spi1, Tcf12, Zeb1 [ENCODE-distal]; A0A8I5ZMQ8, Egr1, Epas1, Esr1, Ets1, Gata3, Hnf4a, Mitf, Tal1, Tfap2c [PAZAR, DoRothEA confidence D]; A0A8I6APA0, Ncoa2, Pgr [ARACNe-GTEx, ReMap, DoRothEA confidence C]; A6HB98, A6HID6, A6JXS1, A6K7B1, Cebpd, Hhex, Hmbox1, Irf3, Mafb, Maff, Mafg, Ncoa3, Nr5a2, Pdx1, Sox13 [ReMap, DoRothEA confidence D]; Fos [ENCODE-proximal, PAZAR, DoRothEA confidence D]; Sp1 [ENCODE-distal, ENCODE-proximal]

Target: Chd6
Identifier: A0A0G2K1L7